Organism: Candidatus Desulforudis audaxviator MP104C, genome GCF_000018425.1 (Clostridia); 2 of 6 orthologous groups of one pathway present.

- RnfB, Na+-translocating ferredoxin:NAD+ oxidoreductase RNF, RnfB subunit (COG2878; EC 7.2.1.2): DAUD_RS00585 (WP_012301271.1, 656 aa)
  2 reduced [2Fe-2S]-[ferredoxin] + Na(+)(in) + NAD(+) + H(+) = 2 oxidized [2Fe-2S]-[ferredoxin] + Na(+)(out) + NADH
- RnfC, Na+-translocating ferredoxin:NAD+ oxidoreductase  RNF, RnfC subunit (COG4656; EC 7.2.1.2): DAUD_RS06325 (WP_012302346.1, 227 aa)
  2 reduced [2Fe-2S]-[ferredoxin] + Na(+)(in) + NAD(+) + H(+) = 2 oxidized [2Fe-2S]-[ferredoxin] + Na(+)(out) + NADH
Not found in this genome: RnfA (COG4657), RnfD (COG4658), RnfE (COG4660), RnfG (COG4659)

Pathway or system: Na+-translocating Fd:NADH oxidoreductase.
